EMBL GEMs Bryobacter aggregatus MPL3: Methylglyoxal Metabolism
Organism: Bryobacter aggregatus MPL3
4 reactions and 6 genes.
The model file names no subsystems; reactions are grouped by the subsystem or pathway that their identifiers have in BiGG, VMH, KEGG or MetaCyc, so a group may be only a fragment of its pathway.

- H2O + (R)-S-Lactoylglutathione → Reduced glutathione + H+ + D-Lactate in the cytosol. Hydroxyacylglutathione hydrolase (EC 3.1.2.6), encoded by WP_031494919.1 or WP_031498020.1.
- Dihydroxyacetone phosphate → Methylglyoxal + Phosphate in the cytosol. Methylglyoxal synthase (EC 4.2.3.3), spontaneous (no gene).
- H+ + Methylglyoxal + NADPH → Acetol + NADP+ in the cytosol. Aldose reductase (methylglyoxal) (EC 1.1.1.-), encoded by WP_031496343.1 or WP_051669879.1 or WP_080508052.1.
- H+ + Methylglyoxal + NADPH → L-Lactaldehyde + NADP+ in the cytosol. L-Lactaldehyde:NADP+ 1-oxidoreductase (EC 1.2.1.49), encoded by WP_035958309.1.